DUMP biosynthesis in Aurantiacibacter arachoides

Class: Pyrimidine metabolism. Proteins placed by automatic annotation (unreviewed entries).

Sub-pathway: dUMP from dCTP (dUTP route)
Step 1 of 2: dCTP deaminase (EC 3.5.4.13). Genes: dcd (GRI62_12570, A0A845A450)
  dCTP + H2O + H(+) = dUTP + NH4(+) [RHEA:22680]
Step 2 of 2: dUTP diphosphatase (EC 3.6.1.23). Genes: dut (GRI62_01175, A0A844ZWV5)
  dUTP + H2O = dUMP + diphosphate + H(+) [RHEA:10248]
